AGORA2 Bacteroides propionicifaciens DSM 19291 JCM 14649: Purine synthesis
Organism: Bacteroides propionicifaciens DSM 19291 JCM 14649
8 reactions and 8 genes.

reaction | equation | compartment | EC | gene rule | PMID
AICART: Phosphoribosylaminoimidazolecarboxamide Formyltransferase | 10-Formyltetrahydrofolate + 5-Amino-1-(5-Phospho-D-ribosyl)imidazole-4-carboxamide ⇌ 5-Formamido-1-(5-phospho-D-ribosyl)imidazole-4-carboxamide + 5,6,7,8-Tetrahydrofolate | cytosol | 2.1.2.3 | JCM14649_RS09115 and JCM14649_RS09115 | -
IMPC: IMP Cyclohydrolase | H2O + IMP ⇌ 5-Formamido-1-(5-phospho-D-ribosyl)imidazole-4-carboxamide | cytosol | 2.1.2.3, 3.5.4.10 | JCM14649_RS09115 and JCM14649_RS09115 | -
GARFTi: phosphoribosylglycinamide formyltransferase, irreversible | 10-Formyltetrahydrofolate + N1-(5-Phospho-D-ribosyl)glycinamide → N2-Formyl-N1-(5-phospho-D-ribosyl)glycinamide + H+ + 5,6,7,8-Tetrahydrofolate | cytosol | 2.1.2.2 | JCM14649_RS01180 | -
PRFGS: Phosphoribosylformylglycinamidine Synthase | ATP + N2-Formyl-N1-(5-phospho-D-ribosyl)glycinamide + L-glutamine + H2O → ADP + 2-(Formamido)-N1-(5-phospho-D-ribosyl)acetamidine + L-glutamate + H+ + phosphate | cytosol | 6.3.5.3 | JCM14649_RS04750 and JCM14649_RS04750 and unknown gene | -
PRAIS: phosphoribosylaminoimidazole synthase | ATP + 2-(Formamido)-N1-(5-phospho-D-ribosyl)acetamidine → ADP + 5-amino-1-(5-phospho-D-ribosyl)imidazole + 2 H+ + phosphate | cytosol | 6.3.3.1 | JCM14649_RS05365 | -
AIRC4: Phosphoribosylaminoimidazole carboxylase | 5-amino-1-(5-phospho-D-ribosyl)imidazole + ATP + Bicarbonate → 5-amino-1-(5-phospho-D-ribosyl)imidazole-4-carboxylate + ADP + H+ + phosphate | cytosol | 4.1.1.21 | JCM14649_RS03935 and unknown gene | -
PRASCSi: phosphoribosylaminoimidazolesuccinocarboxamide synthase | 5-amino-1-(5-phospho-D-ribosyl)imidazole-4-carboxylate + L-aspartate + ATP → (S)-2-[5-Amino-1-(5-phospho-D-ribosyl)imidazole-4-carboxamido]succinate + ADP + H+ + phosphate | cytosol | 6.3.2.6 | JCM14649_RS05395 | -
GLUPRT: Glutamine Phosphoribosyldiphosphate Amidotransferase | L-glutamine + H2O + 5-Phospho-alpha-D-ribose 1-diphosphate → L-glutamate + Diphosphate + 5-Phospho-beta-D-ribosylamine | cytosol | 2.4.2.14 | JCM14649_RS00010 or JCM14649_RS03325 | -